Carbohydrate-active enzymes of one genome, by CAZy family (locus or protein name [GenBank protein]).
Glycoside Hydrolases (GH) in 49 proteins; GlycosylTransferases (GT) in 40 proteins; Polysaccharide Lyases (PL) in 14 proteins; Carbohydrate Esterases (CE) in 7 proteins; Carbohydrate-Binding Modules (CBM) in 13 proteins

GH1
  JBL47_00175 [QQA76097.1]
  JBL47_09215 (AscB) [QQA77727.1]
  JBL47_18545 (AscB) [QQA75315.1]
  JBL47_09560 (AscB) [QQA77785.1]
  JBL47_00060 [QQA76076.1]
  JBL47_10550 [QQA77965.1]
  JBL47_17545 [QQA75138.1]
GH2
  JBL47_13925 [QQA74512.1]
GH3
  JBL47_08950 (NagZ) [QQA77678.1]
  JBL47_01655 [QQA76362.1]
  JBL47_08340 (BglX) [QQA77566.1]
GH5+CBM3
  JBL47_09940 [QQA77857.1]
GH8
  JBL47_00360 (BcsZ) [QQA76134.1]
GH12
  JBL47_08090 [QQA77521.1]
GH13
  JBL47_14790 (TreC) [QQA74653.1]
GH23
  JBL47_08395 [QQA77577.1]
  JBL47_16235 (MltF) [QQA74914.1]
  JBL47_03005 (SltY) [QQA76607.1]
  JBL47_05845 (MltC) [QQA77111.1]
GH23+CBM50+CBM50
  JBL47_16690 (MltD) [QQA74991.1]
GH24
  JBL47_05455 [QQA77049.1]
GH28
  JBL47_06290 [QQA77190.1]
  JBL47_15280 [QQA74743.1]
  JBL47_06775 [QQA77281.1]
GH31
  JBL47_09875 [QQA77844.1]
GH32
  JBL47_19930 [QQA75555.1]
GH33
  JBL47_03840 [QQA76761.1]
GH36
  JBL47_10955 [QQA78239.1]
  JBL47_18140 [QQA75243.1]
GH42
  JBL47_09830 [QQA77836.1]
  JBL47_15745 [QQA74827.1]
GH43+CBM91
  JBL47_03360 [QQA76670.1]
  JBL47_17785 [QQA75176.1]
  JBL47_10440 [QQA77945.1]
GH53
  JBL47_15740 [QQA74826.1]
GH53+CBM13
  JBL47_17560 [QQA75140.1]
GH65
  JBL47_18560 [QQA75318.1]
GH73
  JBL47_13435 (FlgJ) [QQA74423.1]
GH77
  JBL47_01755 (MalQ) [QQA76380.1]
GH102
  JBL47_05985 (MltA) [QQA77132.1]
GH103
  JBL47_06235 (MltB) [QQA77179.1]
GH105
  JBL47_04725 [QQA76927.1]
  JBL47_04030 [QQA76798.1]
GH108
  JBL47_00755 [QQA76209.1]
GH186
  JBL47_08780 [QQA77645.1]
GHnc
  JBL47_08905 (MltG) [QQA77669.1]
GT1
  JBL47_16910 [QQA75024.1]
GT2
  JBL47_22695 [QQA76024.1]
  JBL47_15575 (ArnC) [QQA74794.1]
  JBL47_11350 [QQA78111.1]
  JBL47_00370 (BcsA) [QQA76136.1]
  JBL47_14760 [QQA74647.1]
  JBL47_18925 [QQA75380.1]
  JBL47_22860 [QQA76055.1]
  JBL47_08785 (MdoH) [QQA77646.1]
  JBL47_21720 [QQA75846.1]
  JBL47_10200 [QQA77904.1]
GT4
  JBL47_21695 [QQA75841.1]
  JBL47_18915 [QQA75379.1]
  JBL47_07810 [QQA77466.1]
  JBL47_18920 [QQA78339.1]
  JBL47_07815 [QQA77467.1]
  JBL47_21750 [QQA75851.1]
GT5
  JBL47_01695 (GlgA) [QQA76369.1]
GT8
  JBL47_21700 (WaaO) [QQA75842.1]
GT9
  JBL47_21680 (RfaC) [QQA75838.1]
  JBL47_21690 (RfaQ) [QQA75840.1]
  JBL47_21675 (RfaF) [QQA75837.1]
GT19
  JBL47_06160 (LpxB) [QQA77166.1]
GT25
  JBL47_21705 [QQA75843.1]
GT26
  JBL47_01380 (RffM) [QQA78128.1]
GT28
  JBL47_03515 (MurG) [QQA76700.1]
GT30
  JBL47_21740 (WaaA) [QQA75849.1]
GT35
  JBL47_01750 (MalP) [QQA78133.1]
  JBL47_01705 (fragment) [QQA76371.1]
  JBL47_01700 (GlgP) [QQA76370.1]
GT51
  JBL47_16550 (MrcB) [QQA74966.1]
  JBL47_20390 (MtgA) [QQA75628.1]
  JBL47_02010 (MrcA) [QQA76430.1]
GT56
  JBL47_01370 [QQA76315.1]
GT83
  JBL47_15560 (ArnT) [QQA74791.1]
GT119
  JBL47_03510 (FtsW) [QQA76699.1]
  JBL47_07140 (MrdB) [QQA77349.1]
GT120
  JBL47_01375 (WzyE) [QQA76316.1]
GT121
  JBL47_21685 [QQA75839.1]
GTnc
  JBL47_14755 [QQA74646.1]
PL1
  JBL47_02155 [QQA76455.1]
  JBL47_02150 [QQA76454.1]
  JBL47_13880 [QQA74504.1]
  JBL47_02170 [QQA76457.1]
  JBL47_02165 [QQA76456.1]
PL2
  JBL47_11875 [QQA74142.1]
  JBL47_10405 [QQA77939.1]
PL3
  JBL47_06285 [QQA77189.1]
PL4
  JBL47_17910 [QQA75200.1]
PL9
  JBL47_22635 [QQA76013.1]
  JBL47_12600 [QQA74275.1]
PL22
  JBL47_12005 [QQA74166.1]
PL26
  JBL47_21465 [QQA75796.1]
PL38
  JBL47_20385 [QQA75627.1]
CE4+GH153
  JBL47_22855 (PgaB) [QQA76054.1]
CE8
  JBL47_21955 [QQA75890.1]
  JBL47_16205 [QQA74908.1]
CE9
  JBL47_10970 (NagA) [QQA78040.1]
  JBL47_07280 (NagA) [QQA78202.1]
CE11
  JBL47_03545 (LpxC) [QQA78154.1]
CE12
  JBL47_16200 [QQA74907.1]
CBM32
  JBL47_18260 [QQA75264.1]
CBM48+GH13
  JBL47_01685 (GlgX) [QQA76367.1]
  JBL47_01680 (GlgB) [QQA76366.1]
CBM50
  JBL47_12265 (MepM) [QQA74216.1]
  JBL47_04875 (NlpD) [QQA76950.1]
CBM50+CBM50
  JBL47_02760 (AmiB) [QQA76560.1]
CBM63
  JBL47_11025 [QQA78051.1]

This is Pectobacterium parmentieri WC19161.